# Multi-process regulation > calcium-dependent signalling > calcium sensor (CML)

Organism: Sorghum bicolor
Source: MapMan bin assignment (PLAZA 5.0)

Genes assigned to this bin (65):
- LOC8057392 (probable calcium-binding protein CML32)
- LOC110429587 (probable calcium-binding protein CML27)
- LOC8071421 (calcium-dependent protein kinase 25)
- LOC8083673 (probable calcium-binding protein CML27)
- LOC8061428 (calcium-dependent protein kinase 8)
- LOC8073712 (probable calcium-binding protein CML22)
- LOC8078566 (probable calcium-binding protein CML32)
- LOC8062319 (probable calcium-binding protein CML35)
- LOC8063368 (calmodulin-2/4)
- LOC8060240 (probable calcium-binding protein CML45)
- LOC8085958 (calmodulin-like protein 4)
- LOC8064754 (calcium-dependent protein kinase 1)
- LOC8083070 (neo-calmodulin)
- LOC8084131 (calcium-dependent protein kinase 11)
- LOC8083963 (probable calcium-binding protein CML41)
- LOC8155375 (calmodulin)
- LOC8062340 (probable calcium-binding protein CML31)
- LOC8068579 (probable calcium-binding protein CML7)
- LOC8071638 (probable calcium-binding protein CML21)
- LOC8072578 (probable calcium-binding protein CML30)
- LOC8056357 (calcium-dependent protein kinase 20)
- LOC8069270 (calcium-dependent protein kinase 25)
- LOC8083705 (calmodulin)
- LOC8062320 (probable calcium-binding protein CML10)
- LOC8084132 (nuclear pore complex protein NUP1)
- LOC8076822 (probable calcium-binding protein CML15)
- LOC8084231 (calcium-dependent protein kinase 29)
- LOC8082417 (calcium-dependent protein kinase 2)
- LOC8055272 (calmodulin)
- LOC8071411 (probable calcium-binding protein CML36)
- LOC8057809 (polcalcin Phl p 7)
- LOC110432182 (probable calcium-binding protein CML13)
- LOC8068623 (probable calcium-binding protein CML20)
- LOC8064175 (calcium-dependent protein kinase 14)
- LOC8062342 (putative calcium-binding protein CML19)
- LOC8069284 (probable calcium-binding protein CML49)
- Sobic.009G167900
- LOC8083798 (probable calcium-binding protein CML14)
- LOC8064074 (calcium-dependent protein kinase 27)
- LOC8074666 (putative calcium-binding protein CML23)
- LOC8081148 (calcium-dependent protein kinase 17)
- LOC8054150 (calcium-dependent protein kinase 9)
- LOC8073650 (calcium-dependent protein kinase 24)
- LOC8069287 (probable calcium-binding protein CML36)
- LOC8058161 (probable calcium-binding protein CML28)
- LOC8085430 (calcium-dependent protein kinase 3)
- Sobic.002G424350
- LOC8070116 (calmodulin-like protein 5)
- LOC8080274 (probable calcium-binding protein CML22)
- LOC8063706 (calmodulin-like protein 1)
- LOC8061350 (probable calcium-binding protein CML16)
- LOC8054903 (calcium-dependent protein kinase 1)
- LOC8057982 (probable calcium-binding protein CML48)
- LOC8076280 (calcium-dependent protein kinase 28)
- LOC8082215 (probable calcium-binding protein CML12)
- LOC8064169 (calmodulin)
- LOC8069113 (probable calcium-binding protein CML36)
- LOC8066450 (calcium-dependent protein kinase 6)
- LOC8082279 (probable calcium-binding protein CML21)
- LOC8068282 (probable calcium-binding protein CML11)
- LOC8079252 (probable calcium-binding protein CML41)
- LOC8066629 (probable calcium-binding protein CML18)
- LOC8073854 (putative calcium-binding protein CML23)
- LOC8059106 (calcium-dependent protein kinase 22)
- LOC8062341 (putative calcium-binding protein CML23)

Identifier: 27.7.2
Parent bin: Multi-process regulation > calcium-dependent signalling
